A KEGG organism pathway
Organism: Sulfuricaulis limicola (Prokaryotes > Bacteria > other Gammaproteobacteria > Sulfuricaulis)
The steps and any description are KEGG's general ones. This genome's genes are matched to them by orthology.

## Reactions
* Succinate semialdehyde => Succinate. Succinate semialdehyde + NAD+ + H2O <=> Succinate + NADH + H+ (R00713, EC 1.2.1.16). Catalysed by succinate-semialdehyde dehydrogenase / glutarate-semialdehyde dehydrogenase: SCL_0159.
* Succinate semialdehyde => Succinate. Succinate semialdehyde + NADP+ + H2O <=> Succinate + NADPH + H+ (R00714, EC 1.2.1.16, 1.2.1.79). Catalysed by succinate-semialdehyde dehydrogenase / glutarate-semialdehyde dehydrogenase: SCL_0159.
* L-Glutamate <=> Ammonia + 2-Oxoglutarate. L-Glutamate + NADP+ + H2O <=> 2-Oxoglutarate + Ammonia + NADPH + H+ (R00248, EC 1.4.1.13). Catalysed by glutamate synthase (NADPH) small chain: SCL_0067.
* L-Glutamine + 2-Oxoglutarate => L-Glutamate. 2 L-Glutamate + NADP+ <=> L-Glutamine + 2-Oxoglutarate + NADPH + H+ (R00114, EC 1.4.1.13). Catalysed by glutamate synthase (NADPH) small chain: SCL_0067.
* L-Glutamate => L-Glutamine. ATP + L-Glutamate + Ammonia <=> ADP + Orthophosphate + L-Glutamine (R00253, EC 6.3.1.2). Catalysed by glutamine synthetase: SCL_2548.
* L-Glutamine => Ammonia + L-Glutamate. L-Glutamine + H2O <=> L-Glutamate + Ammonia (R00256, EC 6.3.5.5). Catalysed by carbamoyl-phosphate synthase large subunit: SCL_1204, SCL_2077; carbamoyl-phosphate synthase small subunit: SCL_2078.
* L-Glutamine => Carbamoyl phosphate. 2 ATP + L-Glutamine + HCO3- + H2O <=> 2 ADP + Orthophosphate + L-Glutamate + Carbamoyl phosphate (R00575, EC 6.3.5.5). Catalysed by carbamoyl-phosphate synthase large subunit: SCL_1204, SCL_2077; carbamoyl-phosphate synthase small subunit: SCL_2078.
* L-Glutamine => D-Glucosamine 6-phosphate. L-Glutamine + D-Fructose 6-phosphate <=> L-Glutamate + D-Glucosamine 6-phosphate (R00768, EC 2.6.1.16). Catalysed by glutamine---fructose-6-phosphate transaminase (isomerizing): SCL_2784.
* L-Glutamine => 5-Phosphoribosylamine. 5-Phosphoribosylamine + Diphosphate + L-Glutamate <=> L-Glutamine + 5-Phospho-alpha-D-ribose 1-diphosphate + H2O (R01072, EC 2.4.2.14). Catalysed by amidophosphoribosyltransferase: SCL_0585.
* Pyruvate => L-Alanine. L-Alanine + NAD+ + H2O <=> Pyruvate + Ammonia + NADH + H+ (R00396, EC 1.4.1.1). Catalysed by alanine dehydrogenase: SCL_1247.
* L-Alanine => Pyruvate. L-Alanine + Glyoxylate <=> Pyruvate + Glycine (R00369, EC 2.6.1.44). Catalysed by alanine-glyoxylate transaminase / serine-glyoxylate transaminase / serine-pyruvate transaminase: SCL_0424.
* L-Aspartate <=> Oxaloacetate. L-Aspartate + 2-Oxoglutarate <=> Oxaloacetate + L-Glutamate (R00355, EC 2.6.1.1). Catalysed by aspartate aminotransferase: SCL_1506.
* L-Aspartate => Oxaloacetate. L-Aspartate + H2O + Oxygen <=> Oxaloacetate + Ammonia + Hydrogen peroxide (R00357, EC 1.4.3.16). Catalysed by L-aspartate oxidase: SCL_1531.
* L-Aspartate <=> L-Asparagine. ATP + L-Aspartate + L-Glutamine + H2O <=> AMP + Diphosphate + L-Asparagine + L-Glutamate (R00578, EC 6.3.5.4). Catalysed by asparagine synthase (glutamine-hydrolysing): SCL_1606, SCL_1711.
* L-Aspartate => N6-(1,2-Dicarboxyethyl)-AMP. GTP + IMP + L-Aspartate <=> GDP + Orthophosphate + N6-(1,2-Dicarboxyethyl)-AMP (R01135, EC 6.3.4.4). Catalysed by adenylosuccinate synthase: SCL_1306.
* N6-(1,2-Dicarboxyethyl)-AMP => Fumarate. N6-(1,2-Dicarboxyethyl)-AMP <=> Fumarate + AMP (R01083, EC 4.3.2.2). Catalysed by adenylosuccinate lyase: SCL_1975.
* L-Aspartate => N-Carbamoyl-L-aspartate. Carbamoyl phosphate + L-Aspartate <=> Orthophosphate + N-Carbamoyl-L-aspartate (R01397, EC 2.1.3.2). Catalysed by aspartate carbamoyltransferase catalytic subunit: SCL_2451.
* L-Aspartate => N-(L-Arginino)succinate. ATP + L-Citrulline + L-Aspartate <=> AMP + Diphosphate + N-(L-Arginino)succinate (R01954, EC 6.3.4.5). Catalysed by argininosuccinate synthase: SCL_0805.
* N-(L-Arginino)succinate => Fumarate. N-(L-Arginino)succinate <=> Fumarate + L-Arginine (R01086, EC 4.3.2.1). Catalysed by argininosuccinate lyase: SCL_0646.

## Compounds on the reference map, across all species
Ammonia; Pyruvate; L-Glutamate; 2-Oxoglutarate; Oxaloacetate; L-Alanine; Succinate; L-Aspartate; L-Glutamine; Fumarate; L-Asparagine; Citrate; Carbamoyl phosphate; Succinate semialdehyde; 4-Aminobutanoate; D-Glucosamine 6-phosphate; D-Aspartate; N-Carbamoyl-L-aspartate; 2-Oxoglutaramate; N-Acetyl-L-aspartate; 2-Oxosuccinamate; 5-Phosphoribosylamine; N-(L-Arginino)succinate; N6-(1,2-Dicarboxyethyl)-AMP; (S)-1-Pyrroline-5-carboxylate; N-Acetylaspartylglutamate; beta-Citryl-L-glutamate; N-Acetylaspartylglutamylglutamate

This pathway is Alanine, aspartate and glutamate metabolism - Sulfuricaulis limicola.
KEGG pathway slim00250
Class: Metabolism > Amino acid metabolism

## Related pathways
* Glycolysis / Gluconeogenesis; Citrate cycle (TCA cycle); Arginine biosynthesis; Purine metabolism; Pyrimidine metabolism; Glycine, serine and threonine metabolism; Monobactam biosynthesis; Lysine biosynthesis; Arginine and proline metabolism; Histidine metabolism; beta-Alanine metabolism; Cyanoamino acid metabolism; D-Amino acid metabolism; Glutathione metabolism; Amino sugar and nucleotide sugar metabolism; Pyruvate metabolism; Glyoxylate and dicarboxylate metabolism; Butanoate metabolism; C5-Branched dibasic acid metabolism; Nicotinate and nicotinamide metabolism; Pantothenate and CoA biosynthesis; Porphyrin metabolism; Nitrogen metabolism
